Organism: Moorella mulderi DSM 14980. Proteins placed by automatic annotation (unreviewed entries).

Sub-pathway: 1-deoxy-D-xylulose 5-phosphate from D-glyceraldehyde 3-phosphate and pyruvate
Step 1 of 1: 1-deoxy-D-xylulose-5-phosphate synthase (EC 2.2.1.7). Genes: dxs_1 (MOMUL_22040, A0A151AVI1)
  D-glyceraldehyde 3-phosphate + pyruvate + H(+) = 1-deoxy-D-xylulose 5-phosphate + CO2 [RHEA:12605]

Pathway: 1-deoxy-D-xylulose 5-phosphate biosynthesis (metabolic intermediate biosynthesis) in Moorella mulderi DSM 14980.
